volatile benzenoid biosynthesis I (ester formation)

Organism: Cicer arietinum ICC4958
Source: Carietinum_icc4958Cyc enzyme list, placed on PMN pathways by enzyme name (computationally predicted pathway/genome database)

Steps:
1. benzyl alcohol + acetyl-CoA => benzyl acetate + coenzyme A (EC 2.3.1.224; RXN-6762)
   no enzyme is linked to this step in the database
2. benzyl alcohol + benzoyl-CoA => benzyl benzoate + coenzyme A (EC 2.3.1.196; RXN-6724)
   enzyme: benzoyl-CoA:benzyl alcohol benzoyltransferase, encoded by Ca_23936, Ca_24329, Ca_25021, Ca_14556, Ca_14558, Ca_26308, Ca_29379, Ca_12655
3. S-adenosyl-L-methionine + salicylate => methylsalicylate + S-adenosyl-L-homocysteine (EC 2.1.1.274; RXN-6723)
   enzyme: salicylate 1-O-methyltransferase, encoded by Ca_05623, Ca_20718, Ca_04369
4. S-adenosyl-L-methionine + benzoate => methyl benzoate + S-adenosyl-L-homocysteine (EC 2.1.1.273; RXN-6722)
   enzyme: S-adenosyl-L-methionine:benzoic acid carboxymethyltransferase, encoded by Ca_04369

Genes (11): Ca_23936, Ca_24329, Ca_25021, Ca_14556, Ca_14558, Ca_26308, Ca_29379, Ca_12655, Ca_05623, Ca_20718, Ca_04369

Identifier: PWY-4203
Pathway class: Volatile Benzenoid Biosynthesis
Evidence in the reference record: author statement, experimental
References: PMID 15326281, 12732318, 9489012, 14617060, 12226525

Summary (from the reference record of this pathway):
General information: A broad variety of volatile ester compounds have been found to constitute components of complex cocktails in numerous plants emitted to serve in both reproductive and vegetative processes. More than 1.000 low-molecular-weight organic compounds have been identified to date [PMID 15326281], most of them components of floral scents. The flower volatiles function as pollinator attractants but may also be involved in defense mechanism, such as airborne signals to attract natural predators of herbivores [PMID 12732318], to directly repel herbivores or to activate defense-related genes in neighboring plants or healthy tissue in infected plants. Methylbenzoate, methylsalicylate, benzylbenzoate and benzylacetate are found and investigated in floral scents of Clarkia breweri and Arabidopsis thaliana. Together with cinnamoic esters, terpenoids, fatty acid derivatives, C5-branched compounds, and various nitrogen and sulfur containing compounds [PMID 15326281] benzenoid esters form the core of physiologically active volatiles in plants. Certain volatiles such as methylsalicylate and methyl jasmonate (jasmonic acid biosynthesis) are also thought to be involved in cell-to-cell signaling. Special information: The acetyl CoA:acetyl alcohol acetyltransferase (BEAT) catalyzes the formation of benzylacetate in Clarkia breweri which represents 20 to 40% of the total scent output of this plant. Two other major volatiles benzylbenzoate and methylsalicylate account for 5% each of the scent [PMID 9489012]. In Arabidopsis thaliana the emission of methylsalicylate and methylbenzoate has been observed as a response to biotic and abiotic stress. The enzyme(s) catalyzing those reactions SAMT (salicylic acid methyltransferase) and BAMT (benzoic acid methyltransferase) - together with the THeobromine synthase termed as SABATH family - represent a structural related group with no significant sequence similarity to other methyltransferases. The Arabidopsis thaliana gene AtBSMT1 and its ortholog in Arabidopsis lyrata (AlBSMT1) can use both substrates (salicylic acid, benzoic acid) but express different substrate affinities [PMID 14617060]. Benzoyl-coenzyme A (CoA):benzyl alcohol benzoyl transferase (BEBT) identified from Clarkia breweri catalyzes the formation of benzylbenzoate (a major volatile) with a broader substrate specificity towards other alcohols and acetyl CoAs. Interestingly, the most similar protein to BEBT found in Arabidopsis does not accept benzoyl CoA but catalyzes the formation of cis-3-hexen-1-yl acetate, another green-leaf volatile using acetyl CoA as substrate [PMID 12226525].
